L-arginine biosynthesis in Bifidobacterium choerinum

Class: Amino-acid biosynthesis. Proteins placed by automatic annotation (unreviewed entries).

Sub-pathway: N(2)-acetyl-L-ornithine from L-glutamate
Step 1 of 4: amino-acid N-acetyltransferase (EC 2.3.1.1); glutamate N-acetyltransferase (EC 2.3.1.35). Genes: argJ (BCHO_0774, A0A087AF06)
  L-glutamate + acetyl-CoA = N-acetyl-L-glutamate + CoA + H(+) [RHEA:24292]
  N(2)-acetyl-L-ornithine + L-glutamate = N-acetyl-L-glutamate + L-ornithine [RHEA:15349]
Step 2 of 4: acetylglutamate kinase (EC 2.7.2.8). Genes: argB (BCHO_0773, A0A087AF05)
  N-acetyl-L-glutamate + ATP = N-acetyl-L-glutamyl 5-phosphate + ADP [RHEA:14629]
Step 3 of 4: N-acetyl-gamma-glutamyl-phosphate reductase (EC 1.2.1.38). Genes: argC (BCHO_0775, A0A087AF07)
  N-acetyl-L-glutamate 5-semialdehyde + phosphate + NADP(+) = N-acetyl-L-glutamyl 5-phosphate + NADPH + H(+) [RHEA:21588]
Step 4 of 4: acetylornithine transaminase (EC 2.6.1.11). Genes: argD (BCHO_0772, A0A087AF04)
  N(2)-acetyl-L-ornithine + 2-oxoglutarate = N-acetyl-L-glutamate 5-semialdehyde + L-glutamate [RHEA:18049]

Sub-pathway: carbamoyl phosphate from bicarbonate
Step 1 of 1: carbamoyl-phosphate synthase (glutamine-hydrolyzing) (EC 6.3.5.5). Genes: carA (BCHO_0455, A0A087AI09)
  hydrogencarbonate + L-glutamine + 2 ATP + H2O = carbamoyl phosphate + L-glutamate + 2 ADP + phosphate + 2 H(+) [RHEA:18633]
  L-glutamine + H2O = L-glutamate + NH4(+) [RHEA:15889]
Step 1 of 1: carbamoyl-phosphate synthase (glutamine-hydrolyzing) (EC 6.3.5.5); carbamoyl-phosphate synthase (ammonia) (EC 6.3.4.16). Genes: carB (BCHO_0454, A0A087AI08)
  hydrogencarbonate + L-glutamine + 2 ATP + H2O = carbamoyl phosphate + L-glutamate + 2 ADP + phosphate + 2 H(+) [RHEA:18633]
  hydrogencarbonate + NH4(+) + 2 ATP = carbamoyl phosphate + 2 ADP + phosphate + 2 H(+) [RHEA:18029]

Sub-pathway: L-arginine from L-ornithine and carbamoyl phosphate
Step 2 of 3: argininosuccinate synthase (EC 6.3.4.5). Genes: argG (BCHO_0769, A0A087AF01)
  L-citrulline + L-aspartate + ATP = 2-(N(omega)-L-arginino)succinate + AMP + diphosphate + H(+) [RHEA:10932]
Step 3 of 3: argininosuccinate lyase (EC 4.3.2.1). Genes: argH (BCHO_0768, A0A087AF00)
  2-(N(omega)-L-arginino)succinate = fumarate + L-arginine [RHEA:24020]

Not placed at a step:
Other members. Genes: argR (BCHO_0770, A0A087AF02)
